DUMP biosynthesis in Laccaria amethystina LaAM-08-1

Class: Pyrimidine metabolism. Proteins placed by automatic annotation (unreviewed entries).

Sub-pathway: dUMP from dCTP (dUTP route)
Step 2 of 2: dUTP diphosphatase (EC 3.6.1.23). Genes: K443DRAFT_674896 (A0A0C9XLD3), K443DRAFT_672516 (A0A0C9Y3T1)
  dUTP + H2O = dUMP + diphosphate + H(+) [RHEA:10248]
